Pathway: Mitophagy - animal - Myotis daubentonii (Daubenton's bat)
KEGG pathway mdt04137
Organism: Myotis daubentonii (Daubenton's bat) (Eukaryotes > Animals > Mammals > Chiroptera)
Genes are placed on KEGG's reference pathway by orthology. The organism may not use every step.
Class: Cellular Processes > Transport and catabolism

Mitochondria act as the energy powerhouse of the cell, and are essential for eukaryotic cells to grow and function normally. However, deleterious byproducts of oxidative phosphorylation process called reactive oxidative species (ROS) lead to mitochondrial dysfunction. If the damage is too excessive to be repaired, such mitochondria are selectively recognized and targeted for degradation by a specific mode of autophagy, termed mitophagy. The loss of the mitochondrial membrane potential can induce mitophagy, involving the kinase PINK1 and the E3 ligase Parkin. PINK1 serves as the sensor for the mitochondrial depolarization and recruits Parkin, followed by ubiquitin-dependent recruitment of mitophagy receptors. There are also several PINK1/Parkin-independent mitophagy pathways, in which a group of LIR-containing receptors are required in response to different stimuli. Mitophagy contributes to the maintenance of a healthy mitochondrial network and the prevention of programmed cell death.

## Interactions and regulation (reference wiring, genes placed by orthology)
- Key: -> activation, -| inhibition, => induced expression, =| repressed expression, --- binding, -+- dissociation, ..> indirect effect, -/- lost interaction, ... state change.
- AMFR -> the complex of RPS27A group (RPS27A, UBB, UBC, 132228097 [RP-L40e], 132228485 [RP-L40e], 132215157 [RP-S27Ae], 132242709 [UBB_C]) + MFN1 group (MFN1, MFN2, RHOT1, RHOT2, FKBP8, TOMM70) (ubiquitination)
- SMURF2/SMURF1 -> the complex of RPS27A group + MFN1 group (ubiquitination)
- TRAF2 -> the complex of RPS27A group + MFN1 group (ubiquitination)
- AMBRA1 -> PINK1; HUWE1
- PINK1 -> BCL2L1 (phosphorylation)
- BCL2L1 -| PGAM5
- PGAM5 -| FUNDC1 (dephosphorylation)
- FUNDC1 --- GABARAPL2 group (GABARAPL2, GABARAP, GABARAPL1, MAP1LC3A, 132230634 [GABARAP], 132241878 [MAP1LC])
- HUWE1 -> the complex of RPS27A group + MFN1 group (ubiquitination)
- the complex of PINK1 + TOMM40/TOMM40L + TOMM70 + TOMM20/TOMM20L -> ARIH1; 132222384 [BECN]
- the complex of PINK1 + TOMM40/TOMM40L + TOMM70 + TOMM20/TOMM20L -> PRKN (phosphorylation)
- ARIH1 -> the complex of RPS27A group + MFN1 group (ubiquitination)
- PRKN -> the complex of RPS27A group + MFN1 group (ubiquitination)
- PRKN -| MFN2
- MUL1 -> the complex of RPS27A group + MFN1 group (ubiquitination)
- TBK1 -> SQSTM1; CALCOCO2; OPTN (phosphorylation)
- CALCOCO2 --- GABARAPL2 group
- SQSTM1 --- GABARAPL2 group
- OPTN --- GABARAPL2 group
- USP8 -> PRKN
- USP15 -| MFN1 group
- MFN1 group --- TAX1BP1; SQSTM1; CALCOCO2; OPTN; NBR1
- TAX1BP1 --- GABARAPL2 group
- NBR1 --- GABARAPL2 group
- USP30 -| MFN1 group
- CSNK2A2 group (CSNK2A2, CSNK2A1, CSNK2B, 132230105 [CSNK2A]) -| FUNDC1 (phosphorylation)
- SRC -| FUNDC1 (phosphorylation)
- ULK1 -> FUNDC1; BNIP3; BNIP3L (phosphorylation)
- BNIP3L --- GABARAPL2 group
- BNIP3 --- GABARAPL2 group
- EIF2AK3 phosphorylates EIF2S1
- EIF2S1 -> ATF4
- ATF4 => PRKN
- HRAS group (HRAS, KRAS, NRAS, MRAS, RRAS, RRAS2) -> HIF1A (indirect effect)
- HIF1A => BNIP3; BNIP3L
- MAPK8/MAPK10/MAPK9 -> JUN (phosphorylation)
- E2F1 => BNIP3
- RELA =| BNIP3
- BCL2L13 --- GABARAPL2 group
- FKBP8 --- GABARAPL2 group
- MUL1 --- GABARAPL2 group
- SAMM50 --- GABARAPL2 group
- PHB2 --- GABARAPL2 group
- NLRX1 --- GABARAPL2 group
- MTX1/MTX3/MTX2 --- GABARAPL2 group
- SP1 => BNIP3L
- TP53 => BNIP3L
- RABGEF1 -> RAB5A/RAB5B/RAB5C
- the complex of MON1A/MON1B + CCZ1 -> RAB7A/RAB7B
- PRKN -> MITF; TFEB; TFE3 (indirect effect)
- FIS1 -> TBC1D15/TBC1D17
- TBC1D15/TBC1D17 -> RAB7A/RAB7B

## Genes
- HRAS (132241831): GTPase HRas isoform X1 [K02833]
- 132228097: polyubiquitin-like [K02927]
- 132228485: ubiquitin-ribosomal protein eL40 fusion protein-like [K02927]
- RPS27A (132213357): ubiquitin-small subunit ribosomal protein S27Ae [K02977]
- 132215157: ubiquitin-small subunit ribosomal protein S27Ae [K02977]
- CSNK2A2 (132217528): casein kinase II subunit alpha' isoform X1 [K03097; EC 2.7.11.1]
- 132230105: casein kinase II subunit alpha [K03097; EC 2.7.11.1]
- CSNK2A1 (132239469): casein kinase II subunit alpha [K03097; EC 2.7.11.1]
- CSNK2B (132237714): casein kinase II subunit beta [K03115]
- TRAF2 (132212630): TNF receptor-associated factor 2 [K03173; EC 2.3.2.27]
- EIF2S1 (132233061): translation initiation factor 2 subunit 1 [K03237]
- ATF4 (132226928): cyclic AMP-dependent transcription factor ATF-4 [K04374]
- MAPK8 (132214715): mitogen-activated protein kinase 8 isoform X1 [K04440; EC 2.7.11.24]
- MAPK10 (132216708): mitogen-activated protein kinase 10 isoform X1 [K04440; EC 2.7.11.24]
- MAPK9 (132234601): mitogen-activated protein kinase 9 isoform X1 [K04440; EC 2.7.11.24]
- JUN (132231012): transcription factor Jun [K04448]
- TP53 (132218058): cellular tumor antigen p53 isoform X1 [K04451]
- PRKN (132236719): parkin [K04556; EC 2.3.2.31]
- BCL2L1 (132239491): bcl-2-like protein 1 [K04570]
- SMURF2 (132218590): E3 ubiquitin-protein ligase SMURF2 isoform X1 [K04678; EC 2.3.2.26]
- SMURF1 (132235607): E3 ubiquitin-protein ligase SMURF1 isoform X1 [K04678; EC 2.3.2.26]
- SP1 (132227671): transcription factor Sp1 [K04684]
- RELA (132241412): transcription factor p65 isoform X1 [K04735]
- TBK1 (132227867): serine/threonine-protein kinase TBK1 isoform X1 [K05410; EC 2.7.11.10]
- PINK1 (132231575): PTEN induced putative kinase 1 [K05688; EC 2.7.11.1]
- SRC (132239597): proto-oncogene tyrosine-protein kinase Src isoform X1 [K05704; EC 2.7.10.2]
- MFN2 (132231672): mitofusin 2 [K06030; EC 3.6.5.-]
- SAMM50 (132226897): outer membrane protein insertion porin family [K07277]
- KRAS (132227384): GTPase KRas isoform X1 [K07827]
- NRAS (132221210): GTPase NRas [K07828]
- RRAS (132216226): ras-related protein R-Ras [K07829]
- RRAS2 (132240997): ras-related protein R-Ras2 isoform X1 [K07830]
- MRAS (132215521): ras-related protein M-Ras isoform X1 [K07831]
- RHOT1 (132218378): mitochondrial Rho GTPase 1 [K07870; EC 3.6.5.-]
- RHOT2 (132232861): mitochondrial Rho GTPase 2 [K07871; EC 3.6.5.-]
- RAB5A (132215601): ras-related protein Rab-5A isoform X1 [K07887]
- RAB5B (132227738): ras-related protein Rab-5B isoform X1 [K07888]
- RAB5C (132218645): ras-related protein Rab-5C isoform X1 [K07889]
- RAB7A (132239852): Ras-related protein Rab-7A [K07897; EC 3.6.5.2]
- RAB7B (132220303): Ras-related protein Rab-7B [K07898]
- HIF1A (132233458): hypoxia-inducible factor 1-alpha isoform X1 [K08268]
- 132222384: beclin-2-like [K08334]
- GABARAPL2 (132217324): GABA(A) receptor-associated protein [K08341]
- GABARAP (132218102): GABA(A) receptor-associated protein [K08341]
- GABARAPL1 (132227275): GABA(A) receptor-associated protein [K08341]
- 132230634: GABA(A) receptor-associated protein [K08341]
- UBB (132217953): ubiquitin B/C [K08770]
- UBC (132221809): ubiquitin B/C [K08770]
- 132242709: ubiquitin B/C [K08770]
- EIF2AK3 (132230629): eukaryotic translation initiation factor 2-alpha kinase 3 [K08860; EC 2.7.11.1]
- TFE3 (132224944): transcription factor E3 isoform X1 [K09105]
- FOXO3 (132237018): forkhead box protein O3 [K09408]
- MITF (132215204): microphthalmia-associated transcription factor isoform X1 [K09455]
- FKBP8 (132234794): FK506-binding protein 8 [K09574; EC 5.2.1.8]
- MAP1LC3A (132239545): microtubule-associated protein 1 light chain [K10435]
- 132241878: microtubule-associated protein 1 light chain [K10435]
- HUWE1 (132224068): E3 ubiquitin-protein ligase HUWE1 [K10592; EC 2.3.2.26]
- AMFR (132217562): E3 ubiquitin-protein ligase AMFR [K10636; EC 2.3.2.36]
- TOMM40 (132216752): mitochondrial import receptor subunit TOM40 [K11518]
- TOMM40L (132221204): mitochondrial import receptor subunit TOM40 [K11518]
- USP8 (132237248): ubiquitin carboxyl-terminal hydrolase 8 [K11839; EC 3.4.19.12]
- USP30 (132221944): ubiquitin carboxyl-terminal hydrolase 30 [K11851; EC 3.4.19.12]
- ARIH1 (132212328): ariadne-1 [K11968; EC 2.3.2.31]
- NLRX1 (132240462): NLR family member X1 isoform X1 [K12653]
- VCP (132212105): (RefSeq) transitional endoplasmic reticulum ATPase isoform X1 [K13525]
- SQSTM1 (132234600): sequestosome-1 [K14381]
- BNIP3 (132214433): BCL2/adenovirus E1B 19 kDa protein-interacting protein 3 [K15464]
- BNIP3L (132234695): BCL2/adenovirus E1B 19 kDa protein-interacting protein 3-like [K15465]
- BCL2L13 (132228217): Bcl-2-like protein 13 [K15485]
- TFEB (132237338): transcription factor EB [K15590]
- PGAM5 (132221641): serine/threonine-protein phosphatase PGAM5 [K15637; EC 3.1.3.16]
- MUL1 (132231580): E3 ubiquitin-protein ligase MUL1 [K15688; EC 2.3.2.27]
- PHB2 (132227221): prohibitin 2 [K17081]
- E2F1 (132239525): transcription factor E2F1 [K17454]
- TOMM70 (132230464): mitochondrial import receptor subunit TOM70 [K17768]
- TOMM20 (132222431): mitochondrial import receptor subunit TOM20 [K17770]
- TOMM20L (132233724): mitochondrial import receptor subunit TOM20 [K17770]
- MTX1 (132221171): metaxin [K17776]
- MTX3 (132233479): metaxin [K17776]
- MTX2 (132238492): metaxin [K17776]
- ATG9A (132238250): autophagy-related protein 9 [K17907]
- ATG9B (132242620): autophagy-related protein 9 [K17907]
- FIS1 (132233234): mitochondrial fission 1 protein [K17969]
- AMBRA1 (132241211): activating molecule in BECN1-regulated autophagy protein 1 [K17985]
- FUNDC1 (132225289): FUN14 domain-containing protein 1 [K17986]
- NBR1 (132218695): next to BRCA1 gene 1 protein [K17987]
- TBC1D17 (132216188): TBC1 domain family member 17 [K19945]
- OPTN (132242361): optineurin [K19946]
- RABGEF1 (132233157): Rab5 GDP/GTP exchange factor [K20131]
- TBC1D15 (132227941): TBC1 domain family member 15 [K20168]
- MON1A (132215842): vacuolar fusion protein MON1 [K20195]
- MON1B (132217305): vacuolar fusion protein MON1 [K20195]
- USP15 (132227849): ubiquitin carboxyl-terminal hydrolase 15 [K21343; EC 3.4.19.12]
- TAX1BP1 (132243072): Tax1-binding protein 1 [K21347]
- CALCOCO2 (132218869): calcium-binding and coiled-coil domain-containing protein 2 [K21348]
- MFN1 (132230129): mitofusin 1 [K21356; EC 3.6.5.-]
- ULK1 (132222052): serine/threonine-protein kinase ULK1 [K21357; EC 2.7.11.1]
- CCZ1 (132236000): vacuolar fusion protein CCZ1, animal type [K27045]
